Organism: Homo sapiens
Evidence: text mining, prediction, high-throughput screens or automatic expansion of pathway diagrams; not curated as such by hand

Text-mined or predicted regulation:
RARA (Retinoic acid receptor alpha) induces transcription of [this gene product] [ExTRI; PMID 21110951, 23321499]
JUN (Transcription factor Jun) induces transcription of [this gene product] [ExTRI; PMID 23455324]
Transcription factors without a cited paper, each regulates transcription of [this gene product]: E2F1, E2F4, ETS1, FOXA1, TFAP2C [PAZAR, DoRothEA confidence D]; EGR1 [PAZAR, ReMap, DoRothEA confidence B]; EP300, JUND [ENCODE-proximal]; KLF13 [JASPAR, ReMap, DoRothEA confidence C]; MYC [RegNetwork, TRED, DoRothEA confidence D]; NR1H2, SIX5, SP4, ZBTB33 [ReMap, DoRothEA confidence D]

Target: PTOV1
Identifier: Q86YD1
Protein name: Prostate tumor-overexpressed gene 1 protein